Pathway: Ribosome biogenesis in eukaryotes - Cinclus cinclus (white-throated dipper)
KEGG pathway ccic03008
Organism: Cinclus cinclus (white-throated dipper) (Eukaryotes > Animals > Birds > Passeriformes)
Genes are placed on KEGG's reference pathway by orthology. The organism may not use every step.
Only part of this genome's gene assignments is listed here.
Class: Genetic Information Processing > Translation

[Genes]
POP1 (134050266): (RefSeq) ribonucleases P/MRP protein subunit POP1 [K01164; EC 3.1.26.5]
134057194: 18S ribosomal RNA [K01979]
134057195: 18S ribosomal RNA [K01979]
134057197: 18S ribosomal RNA [K01979]
134057198: 18S ribosomal RNA [K01979]
134057202: 18S ribosomal RNA [K01979]
134057205: 18S ribosomal RNA [K01979]
134057210: 18S ribosomal RNA [K01979]
134057516: 18S ribosomal RNA [K01979]
134057174: 5.8S ribosomal RNA [K01986]
134057186: 5.8S ribosomal RNA [K01986]
134057219: 5.8S ribosomal RNA [K01986]
134057500: 5.8S ribosomal RNA [K01986]
CSNK2A2 (134048247): (RefSeq) casein kinase II subunit alpha' isoform X1 [K03097; EC 2.7.11.1]
CSNK2A1 (134051209): (RefSeq) casein kinase II subunit alpha [K03097; EC 2.7.11.1]
CSNK2B (134057090): casein kinase II subunit beta [K03115]
EIF6 (134051254): translation initiation factor 6 [K03264]
POP5 (134050812): (RefSeq) ribonuclease P/MRP protein subunit POP5 isoform X1 [K03537; EC 3.1.26.5]
POP4 (134048311): (RefSeq) ribonuclease P protein subunit p29 isoform X1 [K03538; EC 3.1.26.5]
RPP30 (134046137): (RefSeq) ribonuclease P protein subunit p30 [K03539; EC 3.1.26.5]
DROSHA (134047988): (RefSeq) ribonuclease 3 [K03685; EC 3.1.26.3]
GTPBP4 (134052259): nucleolar GTP-binding protein [K06943]
RIOK1 (134047755): (RefSeq) serine/threonine-protein kinase RIO1 [K07178; EC 2.7.11.1]
RIOK2 (134056457): (RefSeq) serine/threonine-protein kinase RIO2 [K07179; EC 2.7.11.1]
NMD3 (134047702): 60S ribosomal export protein NMD3 [K07562]
RAN (134050801): GTP-binding nuclear protein Ran [K07936]
RCL1 (134056407): RNA 3'-terminal phosphate cyclase-like protein [K11108]
GAR1 (134044524): H/ACA ribonucleoprotein complex subunit 1 [K11128]
NHP2 (134049648): H/ACA ribonucleoprotein complex subunit 2 [K11129]
DKC1 (134049908): H/ACA ribonucleoprotein complex subunit 4 [K11131; EC 5.4.99.-]
NOB1 (134048240): RNA-binding protein NOB1 [K11883]
XRN1 (134047999): 5'-3' exoribonuclease 1 [K12618; EC 3.1.13.-]
XRN2 (134042811): 5'-3' exoribonuclease 2 [K12619; EC 3.1.13.-]
SNU13 (134043230): U4/U6 small nuclear ribonucleoprotein SNU13 [K12845]
REXO2 (134053555): oligoribonuclease [K13288; EC 3.1.-.-]
NXT2 (134050083): NTF2-related export protein 1/2 [K14285]
XPO1 (134042756): exportin-1 [K14290]
NAT10 (134045366): N-acetyltransferase 10 [K14521; EC 2.3.1.-]
RPP38 (134045059): (RefSeq) ribonuclease P protein subunit p38 [K14523; EC 3.1.26.5]
RPP25 (134049292): (RefSeq) ribonuclease P protein subunit p25 [K14525; EC 3.1.26.5]
RPP25L (134056404): (RefSeq) ribonuclease P protein subunit p25-like protein [K14525; EC 3.1.26.5]
POP7 (134055764): (RefSeq) ribonuclease P protein subunit p20 [K14527; EC 3.1.26.5]
RPP40 (134047805): (RefSeq) ribonuclease P protein subunit p40 isoform X1 [K14530; EC 3.1.26.5]
EFL1 (134049147): ribosome assembly protein 1 [K14536; EC 3.6.5.-]
GNL2 (134053806): nuclear GTP-binding protein [K14537]
GNL3 (134048888): nuclear GTP-binding protein [K14538]
GNL3L (134055672): nuclear GTP-binding protein [K14538]
LSG1 (134047729): large subunit GTPase 1 [K14539; EC 3.6.1.-]
NOL6 (134057015): U3 small nucleolar RNA-associated protein 22 [K14544]
RRP7A (134043652): ribosomal RNA-processing protein 7 [K14545]
WDR43 (134042724): U3 small nucleolar RNA-associated protein 5 [K14546]
UTP4 (134048305): U3 small nucleolar RNA-associated protein 4 [K14548]
UTP15 (134056161): U3 small nucleolar RNA-associated protein 15 [K14549]
HEATR1 (134042569): U3 small nucleolar RNA-associated protein 10 [K14550]
WDR75 (134052298): NET1-associated nuclear protein 1 (U3 small nucleolar RNA-associated protein 17) [K14552]
UTP18 (134052095): U3 small nucleolar RNA-associated protein 18 [K14553]
WDR36 (134056230): U3 small nucleolar RNA-associated protein 21 [K14554]
TBL3 (134050468): U3 small nucleolar RNA-associated protein 13 [K14555]
WDR3 (134056369): U3 small nucleolar RNA-associated protein 12 [K14556]
UTP6 (134052005): U3 small nucleolar RNA-associated protein 6 [K14557]
PWP2 (134058106): periodic tryptophan protein 2 [K14558]
MPHOSPH10 (134049203): U3 small nucleolar RNA-associated protein MPP10 [K14559]
IMP3 (134041577): U3 small nucleolar ribonucleoprotein protein IMP3 [K14560]
IMP4 (134055537): U3 small nucleolar ribonucleoprotein protein IMP4 [K14561]
FBL (134055869): rRNA 2'-O-methyltransferase fibrillarin [K14563; EC 2.1.1.-]
NOP56 (134044625): nucleolar protein 56 [K14564]
NOP58 (134047123): nucleolar protein 58 [K14565]
FCF1 (134045092): U3 small nucleolar RNA-associated protein 24 [K14566]
UTP14A (134049929): U3 small nucleolar RNA-associated protein 14 [K14567]
EMG1 (134058291): (RefSeq) ribosomal RNA small subunit methyltransferase NEP1 [K14568; EC 2.1.1.260]
BMS1 (134046024): ribosome biogenesis protein BMS1 [K14569]
REXO5 (134050288): RNA exonuclease [K14570; EC 3.1.-.-]
REXO1 (134054314): RNA exonuclease [K14570; EC 3.1.-.-]
NVL (134042705): ribosome biogenesis ATPase [K14571]
MDN1 (134042469): midasin [K14572]
RBM28 (134043327): nucleolar protein 4 [K14573]
SBDS (134052656): ribosome maturation protein SDO1 [K14574]
AFG2A (134044666): ATPase family gene 2 protein homolog A [K14575]
AK6 (134056581): (RefSeq) adenylate kinase isoenzyme 6 isoform X1 [K18532; EC 2.7.4.3]
